# Ribosome biogenesis in eukaryotes - Advenella mimigardefordensis
KEGG pathway amim03008
Organism: Advenella mimigardefordensis (Prokaryotes > Bacteria > Betaproteobacteria > Advenella)
Genes are placed on KEGG's reference pathway by orthology. The organism may not use every step.
Class: Genetic Information Processing > Translation

Genes:
  rnc (MIM_c23810): ribonuclease 3 [K03685; EC 3.1.26.3]
  orn (MIM_c16420): oligoribonuclease [K13288; EC 3.1.-.-]
